One subsystem of EMBL GEMs Arthrobacter cupressi CGMCC 1 10783, a genome-scale metabolic model of Arthrobacter cupressi CGMCC 1 10783: 9 reactions and 6 genes.
The model file names no subsystems; reactions are grouped by the subsystem or pathway that their identifiers have in BiGG, VMH, KEGG or MetaCyc, so a group may be only a fragment of its pathway.

- Acetyl-CoA + H2O + 2,3,4,5-Tetrahydrodipicolinate -> CoA + N Acetyl L 2 amino 6 oxopimelate in the cytosol. Tetrahydrodipicolinate acetyltransferase (EC 2.3.1.-, 2.3.1.89), encoded by WP_084111230.1.
- L-Glutamate + N Acetyl L 2 amino 6 oxopimelate -> 2-Oxoglutarate + N6 Acetyl LL 2 6 diaminopimelate in the cytosol. Acetyl L L diaminopimelate aminotransferase, no gene assigned.
- H2O + N6 Acetyl LL 2 6 diaminopimelate <-> LL-2,6-Diaminoheptanedioate + Acetate in the cytosol. N6 acetyl LL 2 6 diaminoheptanedioate amidohydrolase, encoded by WP_074586311.1.
- (R)-2,3-Dihydroxy-3-methylpentanoate -> H2O + R 2 Oxo 3 methylpentanoate in the cytosol. Dihydroxy acid dehydratase  2 3 dihydroxy 3 methylpentanoate, encoded by WP_074587315.1.
- H2O + L-Isoleucine + NAD+ <-> H+ + NADH + Ammonium + R 2 Oxo 3 methylpentanoate in the cytosol. Isoleucine dehydrogenase (EC 1.4.1.20, 1.4.1.9), no gene assigned.
- H2O + 4-Imidazolone-5-propanoate -> N-Formimidoyl-L-glutamate in the cytosol. Imidazolonepropionase (EC 3.5.2, 3.5.2.7), encoded by WP_074589051.1.
- L-Cysteine + H2O -> H+ + Hydrogen sulfide + Ammonium + Pyruvate in the cytosol. Tryptophanase  L cysteine (EC 4.4.1.1, 4.4.1.28, 4.4.1.8), encoded by WP_074591652.1.
- Reduced thioredoxin + L Methionine S oxide -> H2O + L-Methionine + Oxidized thioredoxin in the cytosol. L methionine S oxide reductase  trdrd (EC 1.8.4.13, 1.8.4.14), encoded by WP_074590180.1.
- Hydrogen peroxide + L-Methionine -> H2O + L Methionine S oxide in the cytosol. L methionine S oxide reductase  H2O2, encoded by WP_074590180.1.

Genes: WP_074586311.1, WP_084111230.1, WP_074587315.1, WP_074589051.1, WP_074590180.1, WP_074591652.1

Subsystem: Amino acids and related molecules